One carbon pool by folate - Ziziphus jujuba (Chinese jujube)
KEGG pathway zju00670
Organism: Ziziphus jujuba (Chinese jujube) (Eukaryotes > Plants > Eudicots > Buckthorn family)
Derived from the reference map by orthology, which does not show that the pathway is active here.
Class: Metabolism > Metabolism of cofactors and vitamins

C1-unit interconversion, prokaryotes (module M00140, complete in this genome)
1) Tetrahydrofolate <=> 5,10-Methylenetetrahydrofolate. 5,10-Methylenetetrahydrofolate + Glycine + H2O <=> Tetrahydrofolate + L-Serine (R00945, EC 2.1.2.1). Catalysed by glycine hydroxymethyltransferase: 107415199, 107419013, 107420981, 107421349, 107422362, 107425121.
2) 5,10-Methylenetetrahydrofolate <=> 5,10-Methenyltetrahydrofolate. 5,10-Methylenetetrahydrofolate + NADP+ <=> 5,10-Methenyltetrahydrofolate + NADPH (R01220, EC 1.5.1.5). Catalysed by methylenetetrahydrofolate dehydrogenase (NADP+) / methenyltetrahydrofolate cyclohydrolase: 107423575, 107426272, 107431212.
3) 5,10-Methenyltetrahydrofolate <=> 10-Formyltetrahydrofolate. 5,10-Methenyltetrahydrofolate + H2O <=> 10-Formyltetrahydrofolate + H+ (R01655, EC 3.5.4.9). Catalysed by methylenetetrahydrofolate dehydrogenase (NADP+) / methenyltetrahydrofolate cyclohydrolase: 107423575, 107426272, 107431212.
4) 10-Formyltetrahydrofolate <=> Tetrahydrofolate. Tetrahydrofolate + Formate + ATP <=> ADP + Orthophosphate + 10-Formyltetrahydrofolate (R00943, EC 6.3.4.3). Catalysed by formate--tetrahydrofolate ligase: 107415101.

Betaine biosynthesis, choline => betaine (module M00555, complete in this genome)
1) Choline => Betaine aldehyde. Choline + Oxygen + 2 Reduced ferredoxin + 2 H+ <=> Betaine aldehyde + 2 H2O + 2 Oxidized ferredoxin (R07409, EC 1.14.15.7). Catalysed by choline monooxygenase: 107424321.
2) Betaine aldehyde => Betaine. Betaine aldehyde + NAD+ + H2O <=> Betaine + NADH + 2 H+ (R02565, EC 1.2.1.8). Catalysed by betaine-aldehyde dehydrogenase: 107405416; aldehyde dehydrogenase family 7 member A1: 107423905. Alternatively: Betaine aldehyde + NADP+ + H2O <=> Betaine + NADPH + 2 H+ (R02566, EC 1.2.1.8). Catalysed by betaine-aldehyde dehydrogenase: 107405416; aldehyde dehydrogenase family 7 member A1: 107423905.

Methionine degradation (module M00035, partly present)
1) L-Methionine => S-Adenosyl-L-methionine. Orthophosphate + Diphosphate + S-Adenosyl-L-methionine <=> ATP + L-Methionine + H2O (R00177, EC 2.5.1.6). Catalysed by S-adenosylmethionine synthetase: 107409969, 107411463, 107411715, 107431950.
2) S-Adenosyl-L-methionine => S-Adenosyl-L-homocysteine. S-Adenosyl-L-methionine + DNA cytosine <=> S-Adenosyl-L-homocysteine + 5-Methylcytosine in DNA (R04858, EC 2.1.1.37). Catalysed by DNA (cytosine-5)-methyltransferase 1: 107415803, 107434359.
3) S-Adenosyl-L-homocysteine => L-Homocysteine. S-Adenosyl-L-homocysteine + H2O <=> Adenosine + L-Homocysteine (R00192, EC 3.13.2.1). Catalysed by adenosylhomocysteinase: 107418260, 107422360.
4) L-Serine + L-Homocysteine => L-Cystathionine. Reaction R01290. No gene is listed for this step.

Further reactions
Tetrahydrofolate <=> 5,10-Methylenetetrahydrofolate. [Protein]-S8-aminomethyldihydrolipoyllysine + Tetrahydrofolate <=> Dihydrolipoylprotein + 5,10-Methylenetetrahydrofolate + Ammonia (R04125, EC 2.1.2.10). Catalysed by glycine cleavage system T protein (aminomethyltransferase): 107404484.
5,10-Methylenetetrahydrofolate <=> Dihydrofolate. dUMP + 5,10-Methylenetetrahydrofolate <=> Dihydrofolate + dTMP (R02101, EC 2.1.1.45). Catalysed by dihydrofolate reductase / thymidylate synthase: 107403693, 107405872.
Dihydrofolate <=> Tetrahydrofolate. Tetrahydrofolate + NAD+ <=> Dihydrofolate + NADH + H+ (R00936, EC 1.5.1.3). Catalysed by dihydrofolate reductase / thymidylate synthase: 107403693, 107405872.
Dihydrofolate <=> Tetrahydrofolate. Tetrahydrofolate + NADP+ <=> Dihydrofolate + NADPH + H+ (R00939, EC 1.5.1.3). Catalysed by dihydrofolate reductase / thymidylate synthase: 107403693, 107405872.
5,10-Methylenetetrahydrofolate => 5-Methyltetrahydrofolate. 5-Methyltetrahydrofolate + NAD+ <=> 5,10-Methylenetetrahydrofolate + NADH + H+ (R07168, EC 1.5.1.54). Catalysed by methylenetetrahydrofolate reductase (NADH): 107423516.
5,10-Methenyltetrahydrofolate => Folinic acid. Folinic acid <=> 5,10-Methenyltetrahydrofolate + H2O (R02300, EC 2.1.2.10). Catalysed by glycine cleavage system T protein (aminomethyltransferase): 107404484.
Folinic acid => 5,10-Methenyltetrahydrofolate. ATP + Folinic acid + H+ <=> ADP + Orthophosphate + 5,10-Methenyltetrahydrofolate (R02301, EC 6.3.3.2). Catalysed by 5-formyltetrahydrofolate cyclo-ligase: 107409255, 107418526.
5,10-Methenyltetrahydrofolate => Tetrahydrofolate. 5'-Phosphoribosylglycinamide + 5,10-Methenyltetrahydrofolate + H2O <=> 5'-Phosphoribosyl-N-formylglycinamide + Tetrahydrofolate (R04326, EC 2.1.2.2). Catalysed by phosphoribosylglycinamide formyltransferase: 107423053.
10-Formyltetrahydrofolate => Tetrahydrofolate. 10-Formyltetrahydrofolate + H2O <=> Formate + Tetrahydrofolate (R00944, EC 3.5.1.10). Catalysed by formyltetrahydrofolate deformylase: 107405403.
10-Formyltetrahydrofolate <=> Tetrahydrofolate. 10-Formyltetrahydrofolate + 5'-Phosphoribosylglycinamide <=> Tetrahydrofolate + 5'-Phosphoribosyl-N-formylglycinamide (R04325, EC 2.1.2.2). Catalysed by phosphoribosylglycinamide formyltransferase: 107423053.
10-Formyltetrahydrofolate <=> Tetrahydrofolate. 10-Formyltetrahydrofolate + 1-(5'-Phosphoribosyl)-5-amino-4-imidazolecarboxamide <=> Tetrahydrofolate + 1-(5'-Phosphoribosyl)-5-formamido-4-imidazolecarboxamide (R04560, EC 2.1.2.3). Catalysed by phosphoribosylaminoimidazolecarboxamide formyltransferase / IMP cyclohydrolase: 107428568.
L-Homocysteine => L-Methionine. S-Methyl-L-methionine + L-Homocysteine <=> 2 L-Methionine (R11063, EC 2.1.1.10). Catalysed by homocysteine S-methyltransferase: 107423145, 107426397, 107429447.
Folate => Tetrahydrofolate. Tetrahydrofolate + 2 NAD+ <=> Folate + 2 NADH + 2 H+ (R00937, EC 1.5.1.3). Catalysed by dihydrofolate reductase / thymidylate synthase: 107403693, 107405872.
Folate => Tetrahydrofolate. Tetrahydrofolate + 2 NADP+ <=> Folate + 2 NADPH + 2 H+ (R00940, EC 1.5.1.3). Catalysed by dihydrofolate reductase / thymidylate synthase: 107403693, 107405872.
Folate <=> Dihydrofolate. Dihydrofolate + NAD+ <=> Folate + NADH + H+ (R02235, EC 1.5.1.3). Catalysed by dihydrofolate reductase / thymidylate synthase: 107403693, 107405872.
Folate <=> Dihydrofolate. Dihydrofolate + NADP+ <=> Folate + NADPH + H+ (R02236, EC 1.5.1.3). Catalysed by dihydrofolate reductase / thymidylate synthase: 107403693, 107405872.

Other genes on the map
107420125: glycine dehydrogenase (decarboxylating), mitochondrial [K00281; EC 1.4.4.2]
107433276: dihydrolipoyl dehydrogenase 2, chloroplastic [K00382; EC 1.8.1.4]
107433340: dihydrolipoyl dehydrogenase 1, mitochondrial [K00382; EC 1.8.1.4]
107416860: glycine cleavage system H protein 2, mitochondrial [K02437]
107419686: glycine cleavage system H protein 2, mitochondrial isoform X2 [K02437]
107430490: glycine cleavage system H protein, mitochondrial [K02437]

Modules complete in this genome
C1-unit interconversion, prokaryotes (M00140)
Betaine biosynthesis, choline => betaine (M00555)
Glycine cleavage system (M00621)
